# CCL21
Organism: Callithrix jacchus

Receptors in cell-cell communication lists:
1. CCR10: listed by ConnectomeDB2025; inferred from the human pair; PMID 10706668
2. CCR7: listed by ConnectomeDB2025; inferred from the human pair; PMID 11970971, 22221265, 9507024, 9585422
3. CCRL1: listed by ConnectomeDB2025; inferred from the human pair; PMID 23341447, 32480426
4. CXCR3: listed by ConnectomeDB2025; inferred from the human pair; PMID 10556837, 11225989, 9653165